Isopentenyl diphosphate biosynthesis via DXP pathway in Phyllobacterium endophyticum

Class: Isoprenoid biosynthesis. Proteins placed by automatic annotation (unreviewed entries).

Sub-pathway: isopentenyl diphosphate from 1-deoxy-D-xylulose 5-phosphate
Step 3 of 6: 4-(cytidine 5'-diphospho)-2-C-methyl-D-erythritol kinase (EC 2.7.1.148). Genes: ispE (CU100_06415, A0A2P7B1H8)
  4-CDP-2-C-methyl-D-erythritol + ATP = 4-CDP-2-C-methyl-D-erythritol 2-phosphate + ADP + H(+) [RHEA:18437]
Step 4 of 6: 2-C-methyl-D-erythritol 2,4-cyclodiphosphate synthase (EC 4.6.1.12); 2-C-methyl-D-erythritol 4-phosphate cytidylyltransferase (EC 2.7.7.60). Genes: ispDF (CU100_11125, A0A2P7AVD5)
  4-CDP-2-C-methyl-D-erythritol 2-phosphate = 2-C-methyl-D-erythritol 2,4-cyclic diphosphate + CMP [RHEA:23864]
  2-C-methyl-D-erythritol 4-phosphate + CTP + H(+) = 4-CDP-2-C-methyl-D-erythritol + diphosphate [RHEA:13429]
Step 5 of 6: (E)-4-hydroxy-3-methylbut-2-enyl-diphosphate synthase (flavodoxin) (EC 1.17.7.3). Genes: ispG (CU100_00270, A0A2P7B277)
  (2E)-4-hydroxy-3-methylbut-2-enyl diphosphate + oxidized [flavodoxin] + H2O + 2 H(+) = 2-C-methyl-D-erythritol 2,4-cyclic diphosphate + reduced [flavodoxin] [RHEA:43604]
Step 6 of 6: 4-hydroxy-3-methylbut-2-enyl diphosphate reductase (EC 1.17.7.4). Genes: ispH (CU100_06630, A0A2P7B1P2)
  isopentenyl diphosphate + 2 oxidized [2Fe-2S]-[ferredoxin] + H2O = (2E)-4-hydroxy-3-methylbut-2-enyl diphosphate + 2 reduced [2Fe-2S]-[ferredoxin] + 2 H(+) [RHEA:24488]
  dimethylallyl diphosphate + 2 oxidized [2Fe-2S]-[ferredoxin] + H2O = (2E)-4-hydroxy-3-methylbut-2-enyl diphosphate + 2 reduced [2Fe-2S]-[ferredoxin] + 2 H(+) [RHEA:24825]
